Pathway: Vitamin B6 metabolism - Paenibacillus albicereus
KEGG pathway palr00750
Organism: Paenibacillus albicereus (Prokaryotes > Bacteria > Bacilli > Paenibacillus)
Genes are placed on KEGG's reference pathway by orthology. The organism may not use every step.
Class: Metabolism > Metabolism of cofactors and vitamins

## Reactions
2-Oxo-3-hydroxy-4-phosphobutanoate <=> O-Phospho-4-hydroxy-L-threonine. O-Phospho-4-hydroxy-L-threonine + 2-Oxoglutarate <=> 2-Oxo-3-hydroxy-4-phosphobutanoate + L-Glutamate (R05085, EC 2.6.1.52). Catalysed by phosphoserine aminotransferase: serC (HGI30_17525).
D-Ribose 5-phosphate + D-Glyceraldehyde 3-phosphate + L-Glutamine => Pyridoxal phosphate. D-Ribose 5-phosphate + D-Glyceraldehyde 3-phosphate + L-Glutamine <=> Pyridoxal phosphate + L-Glutamate + 3 H2O + Orthophosphate (R10089, EC 4.3.3.6). Catalysed by pyridoxal 5'-phosphate synthase pdxS subunit: pdxS (HGI30_00585); pyridoxal 5'-phosphate synthase pdxT subunit: pdxT (HGI30_00590).
O-Phospho-4-hydroxy-L-threonine => 4-Hydroxy-L-threonine. O-Phospho-4-hydroxy-L-threonine + H2O <=> 4-Hydroxy-L-threonine + Orthophosphate (R05086, EC 4.2.3.1). Catalysed by threonine synthase: HGI30_22425.

## Modules complete in this genome
Pyridoxal phosphate biosynthesis, R5P + glyceraldehyde-3P + glutamine => pyridoxal-P (M00916)
